Malonyl-CoA biosynthesis in Limosilactobacillus gastricus DSM 16045

Class: Lipid metabolism. Proteins placed by automatic annotation (unreviewed entries).

Sub-pathway: malonyl-CoA from acetyl-CoA
Step 1 of 1: biotin carboxylase (EC 6.3.4.14). Genes: FC60_GL000089 (A0A0R1VE56)
  N(6)-biotinyl-L-lysyl-[protein] + hydrogencarbonate + ATP = N(6)-carboxybiotinyl-L-lysyl-[protein] + ADP + phosphate + H(+) [RHEA:13501]
Step 1 of 1: acetyl-CoA carboxytransferase (EC 2.1.3.15). Genes: accD (FC60_GL000090, A0A0R1VDS0), FC60_GL000091 (A0A0R1VL68)
  N(6)-carboxybiotinyl-L-lysyl-[protein] + acetyl-CoA = N(6)-biotinyl-L-lysyl-[protein] + malonyl-CoA [RHEA:54728]
